beta-Alanine metabolism - Bordetella hinzii
KEGG pathway bhz00410
Organism: Bordetella hinzii (Prokaryotes > Bacteria > Betaproteobacteria > Bordetella)
Projected from a reference pathway through KEGG orthologs, so not all of it need apply to this organism.
Class: Metabolism > Metabolism of other amino acids

[Reactions]
- Propenoyl-CoA <=> 3-Hydroxypropionyl-CoA. 3-Hydroxypropionyl-CoA <=> Propenoyl-CoA + H2O (R03045, EC 4.2.1.17). Catalysed by enoyl-CoA hydratase: echA8_10 (ACR54_04332); 3-hydroxyacyl-CoA dehydrogenase / enoyl-CoA hydratase / 3-hydroxybutyryl-CoA epimerase: fadJ_1 (ACR54_01254), fadJ_2 (ACR54_02368).
- 3-Oxopropanoate => Acetyl-CoA. 3-Oxopropanoate + CoA + NAD+ <=> Acetyl-CoA + CO2 + NADH + H+ (R00705, EC 1.2.1.18, 1.2.1.27). Catalysed by malonate-semialdehyde dehydrogenase (acetylating) / methylmalonate-semialdehyde dehydrogenase: mmsA_1 (ACR54_00708), mmsA_2 (ACR54_02244), mmsA_3 (ACR54_03280).
- 3-Oxopropanoate => Acetyl-CoA. 3-Oxopropanoate + CoA + NADP+ <=> Acetyl-CoA + CO2 + NADPH + H+ (R00706, EC 1.2.1.18). Catalysed by malonate-semialdehyde dehydrogenase (acetylating) / methylmalonate-semialdehyde dehydrogenase: mmsA_1, mmsA_2, mmsA_3.
- 3-Oxopropanoate <=> beta-Alanine. L-Alanine + 3-Oxopropanoate <=> Pyruvate + beta-Alanine (R00907, EC 2.6.1.18). Catalysed by beta-alanine--pyruvate transaminase: ACR54_00709, ACR54_02509.
- beta-Alanine <=> 3-Oxopropanoate. beta-Alanine + 2-Oxoglutarate <=> 3-Oxopropanoate + L-Glutamate (R00908, EC 2.6.1.19). Catalysed by 4-aminobutyrate aminotransferase: puuE_1 (ACR54_01263); 4-aminobutyrate aminotransferase / (S)-3-amino-2-methylpropionate transaminase / 5-aminovalerate transaminase: gabT (ACR54_00921), puuE_2 (ACR54_02956).
- beta-Alanine => Pantothenate. ATP + (R)-Pantoate + beta-Alanine <=> AMP + Diphosphate + Pantothenate (R02473, EC 6.3.2.1). Catalysed by pantoate--beta-alanine ligase: panC (ACR54_04168).
- L-Aspartate => beta-Alanine. L-Aspartate <=> beta-Alanine + CO2 (R00489, EC 4.1.1.11, 4.1.1.15). Catalysed by aspartate 1-decarboxylase: panD (ACR54_03465); glutamate decarboxylase: gadB (ACR54_02304).
- Malonyl-CoA => Acetyl-CoA. Malonyl-CoA <=> Acetyl-CoA + CO2 (R00233, EC 4.1.1.9). Catalysed by malonyl-CoA decarboxylase: ACR54_01382.
- 5,6-Dihydrouracil <=> 3-Ureidopropionate. 5,6-Dihydrouracil + H2O <=> 3-Ureidopropionate (R02269, EC 3.5.2.2). Catalysed by dihydropyrimidinase: hyuA (ACR54_02389).
- 3-Ureidopropionate <=> beta-Alanine. 3-Ureidopropionate + H2O <=> beta-Alanine + CO2 + Ammonia (R00905, EC 3.5.1.6). Catalysed by beta-ureidopropionase / N-carbamoyl-L-amino-acid hydrolase: amaB_1 (ACR54_02098), amaB_2 (ACR54_02295), amaB_3 (ACR54_02444), amaB_4 (ACR54_02959).
- 3-Aminopropanal => beta-Alanine. 3-Aminopropanal + NAD+ + H2O <=> beta-Alanine + NADH + H+ (R00904, EC 1.2.1.3). Catalysed by aldehyde dehydrogenase (NAD+): betB_1 (ACR54_02021), puuC_2 (ACR54_02495), puuC_4 (ACR54_04579).
- 4-Aminobutyraldehyde => 4-Aminobutanoate. 4-Aminobutyraldehyde + NAD+ + H2O <=> 4-Aminobutanoate + NADH + H+ (R02549, EC 1.2.1.3). Catalysed by aldehyde dehydrogenase (NAD+): betB_1, puuC_2, puuC_4.

[Compounds on the reference map, across all species]
Acetyl-CoA; L-Aspartate; Malonyl-CoA; beta-Alanine; Propanoyl-CoA; Uracil; L-Histidine; 3-Oxopropanoate; Spermidine; 4-Aminobutanoate; Malonate; Carnosine; 5,6-Dihydrouracil; 4-Aminobutyraldehyde; Spermine; Propynoate; Pantothenate; Propenoyl-CoA; 1,3-Diaminopropane; 3-Hydroxypropanoate; N-Acetyl-beta-alanine; beta-Alanyl-N(pi)-methyl-L-histidine; beta-Alanyl-CoA; 3-Ureidopropionate; D-4'-Phosphopantothenate; Quinolinate; beta-Alanyl-L-arginine; beta-Alanyl-L-lysine; 3-Aminopropanal; 3-Hydroxypropionyl-CoA; beta-Nitropropanoate; 3-Aminopropiononitrile

[Related pathways]
- Fatty acid biosynthesis; Pyrimidine metabolism; Alanine, aspartate and glutamate metabolism; Arginine and proline metabolism; Cyanoamino acid metabolism; Propanoate metabolism; Pantothenate and CoA biosynthesis
